A KEGG organism pathway
Organism: Sulfolobus sp. E11-6 (Prokaryotes > Archaea > Thermoproteota > Sulfolobus)
The steps and any description are KEGG's general ones. This genome's genes are matched to them by orthology.

Reaction sequence 1 (genes listed for only part of it)
1. D-Glucose 1-phosphate => ADP-glucose. Reaction R00948. No gene is listed for this step.
2. ADP-glucose => Amylose. ADP-glucose + Amylose <=> ADP + Amylose (R02421, EC 2.4.1.21). Catalysed by starch synthase: GFS33_12375.
3. Amylose => Starch. Reaction R02110. No gene is listed for this step.
4. Starch => Maltodextrin. Starch + n H2O <=> (n+1) Maltodextrin (R11261, EC 3.2.1.68). Catalysed by isoamylase: glgX (GFS33_11360).
5. Maltodextrin <=> 1-alpha-D-[(1->4)-alpha-D-Glucosyl](n-1)-alpha-D-glucopyranoside (R01824, EC 5.4.99.15). Catalysed by (1->4)-alpha-D-glucan 1-alpha-D-glucosylmutase: GFS33_11365.
6. 1-alpha-D-[(1->4)-alpha-D-Glucosyl](n-1)-alpha-D-glucopyranoside => alpha,alpha-Trehalose. 1-alpha-D-[(1->4)-alpha-D-Glucosyl](n-1)-alpha-D-glucopyranoside + H2O <=> alpha,alpha-Trehalose + Maltodextrin (R11256, EC 3.2.1.141). Catalysed by maltooligosyltrehalose trehalohydrolase: treZ (GFS33_11355).

Further reactions
  D-Glucose 1-phosphate <=> D-Glucose 6-phosphate (R08639, EC 5.4.2.2). Catalysed by phosphomannomutase / phosphoglucomutase: glmM (GFS33_02395).
  D-Glucose + ADP-glucose => alpha,alpha-Trehalose. ADP-glucose + D-Glucose <=> alpha,alpha-Trehalose + ADP (R08946, EC 2.4.1.245). Catalysed by trehalose synthase: GFS33_06230.
  D-Glucose + UDP-glucose => alpha,alpha-Trehalose. UDP-glucose + D-Glucose <=> alpha,alpha-Trehalose + UDP (R11306, EC 2.4.1.245). Catalysed by trehalose synthase: GFS33_06230.
  D-Glucose 6-phosphate <=> D-Fructose 6-phosphate (R00771, EC 5.3.1.9). Catalysed by glucose/mannose-6-phosphate isomerase: GFS33_09220.
  Starch <=> Dextrin + Maltose (R02112, EC 3.2.1.1). Catalysed by alpha-amylase: GFS33_12370.
  Maltodextrin => Maltose. Maltodextrin + H2O <=> Maltose (R11262, EC 3.2.1.1). Catalysed by alpha-amylase: GFS33_12370.

This pathway is Starch and sucrose metabolism - Sulfolobus sp. E11-6.
KEGG pathway sulo00500
Class: Metabolism > Carbohydrate metabolism
